Organism: Thermomonospora curvata DSM 43183. Proteins placed by automatic annotation (unreviewed entries).

Sub-pathway: 2-hydroxy-3-oxobutyl phosphate from D-ribulose 5-phosphate
Step 1 of 1: 3,4-dihydroxy-2-butanone-4-phosphate synthase (EC 4.1.99.12); GTP cyclohydrolase II (EC 3.5.4.25). Genes: ribBA (Tcur_2995, D1A815)
  D-ribulose 5-phosphate = (2S)-2-hydroxy-3-oxobutyl phosphate + formate + H(+) [RHEA:18457]
  GTP + 4 H2O = 2,5-diamino-6-hydroxy-4-(5-phosphoribosylamino)-pyrimidine + formate + 2 phosphate + 3 H(+) [RHEA:23704]

Sub-pathway: riboflavin from 2-hydroxy-3-oxobutyl phosphate and 5-amino-6-(D-ribitylamino)uracil
Step 1 of 2: 6,7-dimethyl-8-ribityllumazine synthase (EC 2.5.1.78). Genes: ribH (Tcur_2994, D1A814)
  (2S)-2-hydroxy-3-oxobutyl phosphate + 5-amino-6-(D-ribitylamino)uracil = 6,7-dimethyl-8-(1-D-ribityl)lumazine + phosphate + 2 H2O + H(+) [RHEA:26152]

Pathway: riboflavin biosynthesis (cofactor biosynthesis) in Thermomonospora curvata DSM 43183.
